UDP-alpha-D-xylose biosynthesis in Pedobacter hiemivivus

Class: Nucleotide-sugar biosynthesis. Proteins placed by automatic annotation (unreviewed entries).

Other members. Genes: EZ444_26085 (A0A4R0MB16)
